# Protein processing in endoplasmic reticulum - Halorientalis sp. IM1011
KEGG pathway hali04141
Organism: Halorientalis sp. IM1011 (Prokaryotes > Archaea > Methanobacteriota > Halorientalis)
Derived from the reference map by orthology, which does not show that the pathway is active here.
Class: Genetic Information Processing > Folding, sorting and degradation

Genes:
- BV210_03845: protein translocase SEC61 complex subunit gamma [K07342]
- BV210_11840: hypothetical protein [K07151; EC 2.4.99.18]
- BV210_01730: AAA family ATPase [K13525]
- BV210_13805: ATPase [K13525]
- BV210_04415: molecular chaperone Hsp20 [K13993]
- BV210_06800: type III effector protein [K13993]
- BV210_10015: hypothetical protein [K13993]
- BV210_13420: molecular chaperone Hsp20 [K13993]
- BV210_18060: heat-shock protein Hsp20 [K13993]
- BV210_03150: translation initiation factor IF-2 subunit alpha [K03237]
